7-cyano-7-deazaguanine biosynthesis in Paraburkholderia fungorum

Class: Purine metabolism. Proteins placed by automatic annotation (unreviewed entries).

Member: 6-carboxytetrahydropterin synthase (EC 4.1.2.50). Genes: SAMN05443245_0364 (A0A1H0YZK4)
  7,8-dihydroneopterin 3'-triphosphate + H2O = 6-carboxy-5,6,7,8-tetrahydropterin + triphosphate + acetaldehyde + 2 H(+) [RHEA:27966]
Member: 7-carboxy-7-deazaguanine synthase (EC 4.3.99.3). Genes: queE (SAMN05443245_0363, A0A1H0YZA8)
  6-carboxy-5,6,7,8-tetrahydropterin + H(+) = 7-carboxy-7-carbaguanine + NH4(+) [RHEA:27974]
Member: 7-cyano-7-deazaguanine synthase (EC 6.3.4.20). Genes: queC (SAMN05443245_0362, A0A1H0YZ88)
  7-carboxy-7-carbaguanine + NH4(+) + 2 ATP = 7-cyano-7-carbaguanine + 2 AMP + 2 diphosphate + 2 H(+) [RHEA:27982]
